AGORA2 Laribacter hongkongensis HLHK9: Glycerophospholipid metabolism (part 1 of 2)
Organism: Laribacter hongkongensis HLHK9
177 reactions and 15 genes.
Reactions are grouped by the subsystem they have in other AGORA2 strains.

1. 14-methyl-hexa-decanoyl-ACP[acyl-carrier-protein] transferase, EC 2.3.1.180
   14-methyl-hexa-decanoyl-ACP + CoA ⇌ acyl carrier protein + fa12coa,Anteiso-C17:0 CoA Anteisoheptadecanoyl-CoA  (cytoplasm)
   Genes: 557598.5.peg.555

2. 2-methylbutanoyl-CoA[acyl-carrier-protein] transferase, EC 2.3.1.180
   2-methylbutanoyl-CoA(4-) + acyl carrier protein ⇌ 2-methylbutanoyl-ACP,2-methylbutyryl-ACP + CoA  (cytoplasm)
   Genes: 557598.5.peg.555

3. 12-methyl-tetra-decanoyl-ACP[acyl-carrier-protein] transferase, EC 2.3.1.180
   12-methyl-tetra-decanoyl-ACP + CoA ⇌ acyl carrier protein + fa4coa,Anteiso-C15:0 CoA Anteisopentadecanoyl-CoA  (cytoplasm)
   Genes: 557598.5.peg.555

4. 2-methylpropionyl-CoA[acyl-carrier-protein] transferase, EC 2.3.1.180
   acyl carrier protein + isobutyryl-CoA(4-) ⇌ 2-methylpropionyl-ACP,isobutyryl-ACP + CoA  (cytoplasm)
   Genes: 557598.5.peg.555

5. 14-methyl-pentadecanoyl-ACP[acyl-carrier-protein] transferase, EC 2.3.1.180
   14-methyl-pentadecanoyl-ACP + CoA ⇌ acyl carrier protein + fa6coa,Iso-C16:0 CoA Isohexadecanoyl-CoA  (cytoplasm)
   Genes: 557598.5.peg.555

6. 15-methyl-hexa-decanoyl-ACP[acyl-carrier-protein] transferase, EC 2.3.1.180
   15-methyl-hexa-decanoyl-ACP + CoA ⇌ acyl carrier protein + fa11coa, Iso-C17:0 CoA Isoheptadecanoyl-CoA  (cytoplasm)
   Genes: 557598.5.peg.555

7. 13-methyl-tetra-decanoyl-ACP[acyl-carrier-protein] transferase, EC 2.3.1.180
   13-methyl-tetra-decanoyl-ACP + CoA ⇌ acyl carrier protein + fa3coa,Iso-C15:0 CoA Isopentadecanoyl-CoA  (cytoplasm)
   Genes: 557598.5.peg.555

8. 12-methyl-tridecanoyl-ACP[acyl-carrier-protein] transferase, EC 2.3.1.180
   12-methyl-tridecanoyl-ACP + CoA ⇌ acyl carrier protein + fa1coa,Iso-C14:0 CoA Isotetradecanoyl-CoA  (cytoplasm)
   Genes: 557598.5.peg.555

9. 3-methylbutanoyl-CoA[acyl-carrier-protein] transferase, EC 2.3.1.180
   acyl carrier protein + Isovaleryl-CoA ⇌ 3-methylbutanoyl-ACP,isovaleryl-ACP + CoA  (cytoplasm)
   Genes: 557598.5.peg.555

10. hexadecanoyl-ACP[acyl-carrier-protein] transferase, EC 2.3.1.180
   CoA + Palmitoyl-ACP (n-C16:0ACP) ⇌ acyl carrier protein + Palmitoyl-CoA (n-C16:0CoA)  (cytoplasm)
   Genes: 557598.5.peg.555

11. stearyl-ACP[acyl-carrier-protein] transferase, EC 2.3.1.180
   CoA + Octadecanoyl-ACP (n-C18:0ACP) ⇌ acyl carrier protein + Stearoyl-CoA (n-C18:0CoA)  (cytoplasm)
   Genes: 557598.5.peg.555

12. tetradecanoyl-ACP[acyl-carrier-protein] transferase, EC 2.3.1.180
   CoA + Myristoyl-ACP (n-C14:0ACP) ⇌ acyl carrier protein + Tetradecanoyl-CoA (n-C14:0CoA)  (cytoplasm)
   Genes: 557598.5.peg.555

13. myristoyl-1-acylglycerol-3-phosphate O-acyltransferase, EC 2.3.1.51
   1-tetradecanoyl-sn-glycerol 3-phosphate + Tetradecanoyl-CoA (n-C14:0CoA) → CoA + 1,2-ditetradecanoyl-sn-glycerol 3-phosphate  (cytoplasm)
   Genes: 557598.5.peg.731

14. CDP-diacylglycerol synthetase (n-C14:0), EC 2.7.7.41
   CTP + H+ + 1,2-ditetradecanoyl-sn-glycerol 3-phosphate → CDP-1,2-ditetradecanoylglycerol + Diphosphate  (cytoplasm)
   Genes: 557598.5.peg.1936

15. Phosphatidylglycerol synthase (n-C14:0), EC 2.7.8.5
   CDP-1,2-ditetradecanoylglycerol + Glycerol 3-phosphate → CMP + H+ + Phosphatidylglycerophosphate (ditetradecanoyl, n-C14:0)  (cytoplasm)
   Genes: 557598.5.peg.2458

16. phosphatidylglycerol phosphate phosphatase (n-C14:0), EC 3.1.3.27
   H2O + Phosphatidylglycerophosphate (ditetradecanoyl, n-C14:0) → Phosphatidylglycerol (ditetradecanoyl, n-C14:0) + phosphate  (cytoplasm)
   Genes: 557598.5.peg.2238

17. myristoyl-cardiolipin synthase, EC 2.7.8.-
   2 Phosphatidylglycerol (ditetradecanoyl, n-C14:0) ⇌ cardiolipin (tetratetradecanoyl, n-C14:0) + Glycerol  (cytoplasm)
   Genes: 557598.5.peg.1606

18. palmitoyl-cardiolipin synthase, EC 2.7.8.-
   2 Phosphatidylglycerol (dihexadecanoyl, n-C16:0) ⇌ cardiolipin (tetrahexadecanoyl, n-C16:0) + Glycerol  (cytoplasm)
   Genes: 557598.5.peg.1606

19. stearoyl-cardiolipin synthase, EC 2.7.8.-
   2 Phosphatidylglycerol (dioctadecanoyl, n-C18:0) ⇌ cardiolipin (tetraoctadecanoyl, n-C18:0) + Glycerol  (cytoplasm)
   Genes: 557598.5.peg.1606

20. anteisopentadecanoyl-cardiolipin synthase, EC 2.7.8.-
   2 Phosphatidylglycerol (12-methyl-tetradecanoyl, anteiso-C15) ⇌ cardiolipin (12-methyl-tetradecanoyl, anteiso-C15) + Glycerol  (cytoplasm)
   Genes: 557598.5.peg.1606

21. anteisoheptadecanoyl-cardiolipin synthase, EC 2.7.8.-
   2 Phosphatidylglycerol (14-methyl-hexadecanoyl, anteiso-C17) ⇌ cardiolipin (14-methyl-hexadecanoyl, anteiso-C17) + Glycerol  (cytoplasm)
   Genes: 557598.5.peg.1606

22. isotetradecanoyl-cardiolipin synthase, EC 2.7.8.-
   2 Phosphatidylglycerol (12-methyltridecanoyl, iso-C14) ⇌ cardiolipin (12-methyl-tridecanoyl, iso-C14) + Glycerol  (cytoplasm)
   Genes: 557598.5.peg.1606

23. isopentadecanoyl-cardiolipin synthase, EC 2.7.8.-
   2 Phosphatidylglycerol (13-methyltetradecanoyl, iso-C15) ⇌ cardiolipin (13-methyl-tetradecanoyl, iso-C15) + Glycerol  (cytoplasm)
   Genes: 557598.5.peg.1606

24. isohexadecanoyl-cardiolipin synthase, EC 2.7.8.-
   2 Phosphatidylglycerol (14-methylpentadecanoyl, iso-C16) ⇌ cardiolipin (14-methyl-pentadecanoyl, iso-C16) + Glycerol  (cytoplasm)
   Genes: 557598.5.peg.1606

25. isoheptadecanoyl-cardiolipin synthase, EC 2.7.8.-
   2 Phosphatidylglycerol (15-methyl-hexadecanoyl, iso-C17) ⇌ cardiolipin (15-methyl-hexadecanoyl, iso-C17) + Glycerol  (cytoplasm)
   Genes: 557598.5.peg.1606

26. Glycerol Kinase, EC 2.7.1.30
   ATP + Glycerol → ADP + Glycerol 3-phosphate + H+  (cytoplasm)
   Genes: 557598.5.peg.2901

27. glycerol-3-phosphate acyltransferase (C12:0), EC 2.3.1.15
   Dodecanoyl-ACP (n-C12:0ACP) + Glycerol 3-phosphate → 1-acyl-sn-glycerol 3-phosphate(2-) + acyl carrier protein  (cytoplasm)
   Genes: 557598.5.peg.607 and 557598.5.peg.557

28. 1-tetradecanoyl-sn-glycerol 3-phosphate O-acyltransferase (n-C12:0), EC 2.3.1.51
   1-acyl-sn-glycerol 3-phosphate(2-) + Dodecanoyl-ACP (n-C12:0ACP) → acyl carrier protein + 1,2-didodecanoyl-sn-glycerol 3-phosphate  (cytoplasm)
   Genes: 557598.5.peg.731

29. CDP-diacylglycerol synthetase (n-C12:0), EC 2.7.7.41
   CTP + H+ + 1,2-didodecanoyl-sn-glycerol 3-phosphate → CDP-1,2-didodecanoylglycerol + Diphosphate  (cytoplasm)
   Genes: 557598.5.peg.1936

30. Phosphatidylglycerol synthase (n-C12:0), EC 2.7.8.5
   CDP-1,2-didodecanoylglycerol + Glycerol 3-phosphate → CMP + H+ + Phosphatidylglycerophosphate (didodecanoyl, n-C12:0)  (cytoplasm)
   Genes: 557598.5.peg.2458

31. phosphatidylglycerol phosphate phosphatase (n-C14:0), EC 3.1.3.27
   H2O + Phosphatidylglycerophosphate (didodecanoyl, n-C12:0) → Phosphatidylglycerol (didodecanoyl, n-C12:0) + phosphate  (cytoplasm)
   Genes: 557598.5.peg.2238

32. Phospholipase A1 (phosphatidylglycerol, n-C12:0), EC 3.1.1.32
   H2O + Phosphatidylglycerol (didodecanoyl, n-C12:0) → 2-Acyl-sn-glycero-3-phosphoglycerol (n-C12:0) + laurate + H+  (cytoplasm)
   Genes: 557598.5.peg.764

33. Phospholipase A2 (phosphatidylglycerol, n-C12:0), EC 3.1.1.4
   H2O + Phosphatidylglycerol (didodecanoyl, n-C12:0) → 1-Acyl-sn-glycero-3-phosphoglycerol (n-C12:0) + laurate + H+  (cytoplasm)
   Genes: 557598.5.peg.764

34. Phosphatidylserine syntase (n-C12:0), EC 2.7.8.8
   CDP-1,2-didodecanoylglycerol + L-serine → CMP + H+ + phosphatidylserine (didodecanoyl, n-C12:0)  (cytoplasm)
   Genes: 557598.5.peg.163

35. Phosphatidylserine decarboxylase (n-C12:0), EC 4.1.1.65
   H+ + phosphatidylserine (didodecanoyl, n-C12:0) → CO2 + phosphatidylethanolamine (didodecanoyl, n-C12:0)  (cytoplasm)
   Genes: 557598.5.peg.162

36. Phospholipase A1 (phosphatidylethanolamine, n-C12:0), EC 3.1.1.32
   H2O + phosphatidylethanolamine (didodecanoyl, n-C12:0) → 2-Acyl-sn-glycero-3-phosphoethanolamine (n-C12:0) + laurate + H+  (cytoplasm)
   Genes: 557598.5.peg.764

37. Phospholipase A2 (phosphatidylethanolamine, n-C12:0), EC 3.1.1.4
   H2O + phosphatidylethanolamine (didodecanoyl, n-C12:0) → 1-Acyl-sn-glycero-3-phosphoethanolamine (n-C12:0) + laurate + H+  (cytoplasm)
   Genes: 557598.5.peg.764

38. Phospholipase A1 (phosphatidate, n-C12:0), EC 3.1.1.32
   H2O + 1,2-didodecanoyl-sn-glycerol 3-phosphate → 2-dodecanoyl-sn-glycerol 3-phosphate + laurate  (cytoplasm)
   Genes: 557598.5.peg.764

39. Phospholipase A2 (phosphatidate, n-C12:0), EC 3.1.1.4
   H2O + 1,2-didodecanoyl-sn-glycerol 3-phosphate → 1-acyl-sn-glycerol 3-phosphate(2-) + laurate + H+  (cytoplasm)
   Genes: 557598.5.peg.764

40. glycerol-3-phosphate acyltransferase (C14:0), EC 2.3.1.15
   Glycerol 3-phosphate + Myristoyl-ACP (n-C14:0ACP) → 1-tetradecanoyl-sn-glycerol 3-phosphate + acyl carrier protein  (cytoplasm)
   Genes: 557598.5.peg.607 and 557598.5.peg.557

41. 1-tetradecanoyl-sn-glycerol 3-phosphate O-acyltransferase (n-C14:0), EC 2.3.1.51
   1-tetradecanoyl-sn-glycerol 3-phosphate + Myristoyl-ACP (n-C14:0ACP) → acyl carrier protein + 1,2-ditetradecanoyl-sn-glycerol 3-phosphate  (cytoplasm)
   Genes: 557598.5.peg.731

42. Phospholipase A1 (phosphatidate, n-C14:0), EC 3.1.1.32
   H2O + 1,2-ditetradecanoyl-sn-glycerol 3-phosphate → 2-tetradecanoyl-sn-glycerol 3-phosphate + tetradecanoate (n-C14:0)  (cytoplasm)
   Genes: 557598.5.peg.764

43. Phospholipase A2 (phosphatidate, n-C14:0), EC 3.1.1.4
   H2O + 1,2-ditetradecanoyl-sn-glycerol 3-phosphate → 1-tetradecanoyl-sn-glycerol 3-phosphate + H+ + tetradecanoate (n-C14:0)  (cytoplasm)
   Genes: 557598.5.peg.764

44. glycerol-3-phosphate acyltransferase (C14:1), EC 2.3.1.15
   Glycerol 3-phosphate + cis-tetradec-7-enoyl-[acyl-carrier protein] (n-C14:1) → 1-tetradec-7-enoyl-sn-glycerol 3-phosphate + acyl carrier protein  (cytoplasm)
   Genes: 557598.5.peg.607 and 557598.5.peg.557

45. 1-tetradec-7-enoyl-sn-glycerol 3-phosphate O-acyltransferase (n-C14:1), EC 2.3.1.51
   1-tetradec-7-enoyl-sn-glycerol 3-phosphate + cis-tetradec-7-enoyl-[acyl-carrier protein] (n-C14:1) → acyl carrier protein + 1,2-ditetradec-7-enoyl-sn-glycerol 3-phosphate  (cytoplasm)
   Genes: 557598.5.peg.731

46. CDP-diacylglycerol synthetase (n-C14:1), EC 2.7.7.41
   CTP + H+ + 1,2-ditetradec-7-enoyl-sn-glycerol 3-phosphate → CDP-1,2-ditetradec-7-enoylglycerol + Diphosphate  (cytoplasm)
   Genes: 557598.5.peg.1936

47. Phosphatidylglycerol synthase (n-C14:1), EC 2.7.8.5
   CDP-1,2-ditetradec-7-enoylglycerol + Glycerol 3-phosphate → CMP + H+ + Phosphatidylglycerophosphate (ditetradec-7-enoyl, n-C14:1)  (cytoplasm)
   Genes: 557598.5.peg.2458

48. phosphatidylglycerol phosphate phosphatase (n-C14:1), EC 3.1.3.27
   H2O + Phosphatidylglycerophosphate (ditetradec-7-enoyl, n-C14:1) → Phosphatidylglycerol (ditetradec-7-enoyl, n-C14:1) + phosphate  (cytoplasm)
   Genes: 557598.5.peg.2238

49. Phospholipase A1 (phosphatidylglycerol, n-C14:1), EC 3.1.1.32
   H2O + Phosphatidylglycerol (ditetradec-7-enoyl, n-C14:1) → 2-Acyl-sn-glycero-3-phosphoglycerol (n-C14:1) + H+ + tetradecenoate (n-C14:1)  (cytoplasm)
   Genes: 557598.5.peg.764

50. Phospholipase A2 (phosphatidylglycerol, n-C14:1), EC 3.1.1.4
   H2O + Phosphatidylglycerol (ditetradec-7-enoyl, n-C14:1) → 1-Acyl-sn-glycero-3-phosphoglycerol (n-C14:1) + H+ + tetradecenoate (n-C14:1)  (cytoplasm)
   Genes: 557598.5.peg.764

51. Phosphatidylserine syntase (n-C14:1), EC 2.7.8.8
   CDP-1,2-ditetradec-7-enoylglycerol + L-serine → CMP + H+ + phosphatidylserine (ditetradec-7-enoyl, n-C14:1)  (cytoplasm)
   Genes: 557598.5.peg.163

52. Phosphatidylserine decarboxylase (n-C14:1), EC 4.1.1.65
   H+ + phosphatidylserine (ditetradec-7-enoyl, n-C14:1) → CO2 + phosphatidylethanolamine (ditetradec-7-enoyl, n-C14:1)  (cytoplasm)
   Genes: 557598.5.peg.162

53. Phospholipase A1 (phosphatidylethanolamine, n-C14:1), EC 3.1.1.32
   H2O + phosphatidylethanolamine (ditetradec-7-enoyl, n-C14:1) → 2-Acyl-sn-glycero-3-phosphoethanolamine (n-C14:1) + H+ + tetradecenoate (n-C14:1)  (cytoplasm)
   Genes: 557598.5.peg.764

54. Phospholipase A2 (phosphatidylethanolamine, n-C14:1), EC 3.1.1.4
   H2O + phosphatidylethanolamine (ditetradec-7-enoyl, n-C14:1) → 1-Acyl-sn-glycero-3-phosphoethanolamine (n-C14:1) + H+ + tetradecenoate (n-C14:1)  (cytoplasm)
   Genes: 557598.5.peg.764

55. Phospholipase A1 (phosphatidate, n-C14:1), EC 3.1.1.32
   H2O + 1,2-ditetradec-7-enoyl-sn-glycerol 3-phosphate → 2-tetradec-7-enoyl-sn-glycerol 3-phosphate + tetradecenoate (n-C14:1)  (cytoplasm)
   Genes: 557598.5.peg.764

56. Phospholipase A2 (phosphatidate, n-C14:1), EC 3.1.1.4
   H2O + 1,2-ditetradec-7-enoyl-sn-glycerol 3-phosphate → 1-tetradec-7-enoyl-sn-glycerol 3-phosphate + H+ + tetradecenoate (n-C14:1)  (cytoplasm)
   Genes: 557598.5.peg.764

57. glycerol-3-phosphate acyltransferase (C16:0), EC 2.3.1.15
   Glycerol 3-phosphate + Palmitoyl-ACP (n-C16:0ACP) → 1-hexadecanoyl-sn-glycerol 3-phosphate + acyl carrier protein  (cytoplasm)
   Genes: 557598.5.peg.607 and 557598.5.peg.557

58. palmitoyl-1-acylglycerol-3-phosphate O-acyltransferase, EC 2.3.1.51
   1-hexadecanoyl-sn-glycerol 3-phosphate + Palmitoyl-CoA (n-C16:0CoA) → CoA + 1,2-dihexadecanoyl-sn-glycerol 3-phosphate  (cytoplasm)
   Genes: 557598.5.peg.731

59. CDP-diacylglycerol synthetase (n-C16:0), EC 2.7.7.41
   CTP + H+ + 1,2-dihexadecanoyl-sn-glycerol 3-phosphate → CDP-1,2-dihexadecanoylglycerol + Diphosphate  (cytoplasm)
   Genes: 557598.5.peg.1936

60. Phosphatidylglycerol synthase (n-C16:0), EC 2.7.8.5
   CDP-1,2-dihexadecanoylglycerol + Glycerol 3-phosphate → CMP + H+ + Phosphatidylglycerophosphate (dihexadecanoyl, n-C16:0)  (cytoplasm)
   Genes: 557598.5.peg.2458

61. phosphatidylglycerol phosphate phosphatase (n-C16:0), EC 3.1.3.27
   H2O + Phosphatidylglycerophosphate (dihexadecanoyl, n-C16:0) → Phosphatidylglycerol (dihexadecanoyl, n-C16:0) + phosphate  (cytoplasm)
   Genes: 557598.5.peg.2238

62. Phospholipase A1 (phosphatidylglycerol, n-C16:0), EC 3.1.1.32
   H2O + Phosphatidylglycerol (dihexadecanoyl, n-C16:0) → 2-Acyl-sn-glycero-3-phosphoglycerol (n-C16:0) + H+ + Hexadecanoate (n-C16:0)  (cytoplasm)
   Genes: 557598.5.peg.764

63. Phospholipase A2 (phosphatidylglycerol, n-C16:0), EC 3.1.1.4
   H2O + Phosphatidylglycerol (dihexadecanoyl, n-C16:0) → 1-Acyl-sn-glycero-3-phosphoglycerol (n-C16:0) + H+ + Hexadecanoate (n-C16:0)  (cytoplasm)
   Genes: 557598.5.peg.764

64. Phosphatidylserine syntase (n-C16:0), EC 2.7.8.8
   CDP-1,2-dihexadecanoylglycerol + L-serine → CMP + H+ + phosphatidylserine (dihexadecanoyl, n-C16:0)  (cytoplasm)
   Genes: 557598.5.peg.163

65. Phosphatidylserine decarboxylase (n-C16:0), EC 4.1.1.65
   H+ + phosphatidylserine (dihexadecanoyl, n-C16:0) → CO2 + phosphatidylethanolamine (dihexadecanoyl, n-C16:0)  (cytoplasm)
   Genes: 557598.5.peg.162

66. Phospholipase A1 (phosphatidylethanolamine, n-C16:0), EC 3.1.1.32
   H2O + phosphatidylethanolamine (dihexadecanoyl, n-C16:0) → 2-Acyl-sn-glycero-3-phosphoethanolamine (n-C16:0) + H+ + Hexadecanoate (n-C16:0)  (cytoplasm)
   Genes: 557598.5.peg.764

67. Phospholipase A2 (phosphatidylethanolamine, n-C16:0), EC 3.1.1.4
   H2O + phosphatidylethanolamine (dihexadecanoyl, n-C16:0) → 1-Acyl-sn-glycero-3-phosphoethanolamine (n-C16:0) + H+ + Hexadecanoate (n-C16:0)  (cytoplasm)
   Genes: 557598.5.peg.764

68. Phospholipase A1 (phosphatidate, n-C16:0), EC 3.1.1.32
   H2O + 1,2-dihexadecanoyl-sn-glycerol 3-phosphate → 2-hexadecanoyl-sn-glycerol 3-phosphate + Hexadecanoate (n-C16:0)  (cytoplasm)
   Genes: 557598.5.peg.764

69. Phospholipase A2 (phosphatidate, n-C16:0), EC 3.1.1.4
   H2O + 1,2-dihexadecanoyl-sn-glycerol 3-phosphate → 1-hexadecanoyl-sn-glycerol 3-phosphate + H+ + Hexadecanoate (n-C16:0)  (cytoplasm)
   Genes: 557598.5.peg.764

70. 1-hexadecanoyl-sn-glycerol 3-phosphate O-acyltransferase (n-C16:0), EC 2.3.1.51
   1-hexadecanoyl-sn-glycerol 3-phosphate + Palmitoyl-ACP (n-C16:0ACP) → acyl carrier protein + 1,2-dihexadecanoyl-sn-glycerol 3-phosphate  (cytoplasm)
   Genes: 557598.5.peg.731

71. glycerol-3-phosphate acyltransferase (C16:1), EC 2.3.1.15
   Glycerol 3-phosphate + cis-hexadec-9-enoyl-[acyl-carrier protein] (n-C16:1) → 1-hexadec-9-enoyl-sn-glycerol 3-phosphate + acyl carrier protein  (cytoplasm)
   Genes: 557598.5.peg.607 and 557598.5.peg.557

72. 1-hexadec-7-enoyl-sn-glycerol 3-phosphate O-acyltransferase (n-C16:1), EC 2.3.1.51
   1-hexadec-9-enoyl-sn-glycerol 3-phosphate + cis-hexadec-9-enoyl-[acyl-carrier protein] (n-C16:1) → acyl carrier protein + 1,2-dihexadec-9-enoyl-sn-glycerol 3-phosphate  (cytoplasm)
   Genes: 557598.5.peg.731

73. CDP-diacylglycerol synthetase (n-C16:1), EC 2.7.7.41
   CTP + H+ + 1,2-dihexadec-9-enoyl-sn-glycerol 3-phosphate → CDP-1,2-dihexadec-9-enoylglycerol + Diphosphate  (cytoplasm)
   Genes: 557598.5.peg.1936

74. Phosphatidylglycerol synthase (n-C16:1), EC 2.7.8.5
   CDP-1,2-dihexadec-9-enoylglycerol + Glycerol 3-phosphate → CMP + H+ + Phosphatidylglycerophosphate (dihexadec-9-enoyl, n-C16:1)  (cytoplasm)
   Genes: 557598.5.peg.2458

75. phosphatidylglycerol phosphate phosphatase (n-C16:1), EC 3.1.3.27
   H2O + Phosphatidylglycerophosphate (dihexadec-9-enoyl, n-C16:1) → Phosphatidylglycerol (dihexadec-9-enoyl, n-C16:1) + phosphate  (cytoplasm)
   Genes: 557598.5.peg.2238

76. Phospholipase A1 (phosphatidylglycerol, n-C16:1), EC 3.1.1.32
   H2O + Phosphatidylglycerol (dihexadec-9-enoyl, n-C16:1) → 2-Acyl-sn-glycero-3-phosphoglycerol (n-C16:1) + H+ + Hexadecenoate (n-C16:1)  (cytoplasm)
   Genes: 557598.5.peg.764

77. Phospholipase A2 (phosphatidylglycerol, n-C16:1), EC 3.1.1.4
   H2O + Phosphatidylglycerol (dihexadec-9-enoyl, n-C16:1) → 1-Acyl-sn-glycero-3-phosphoglycerol (n-C16:1) + H+ + Hexadecenoate (n-C16:1)  (cytoplasm)
   Genes: 557598.5.peg.764

78. Phosphatidylserine syntase (n-C16:1), EC 2.7.8.8
   CDP-1,2-dihexadec-9-enoylglycerol + L-serine → CMP + H+ + phosphatidylserine (dihexadec-9-enoyl, n-C16:1)  (cytoplasm)
   Genes: 557598.5.peg.163

79. Phosphatidylserine decarboxylase (n-C16:1), EC 4.1.1.65
   H+ + phosphatidylserine (dihexadec-9-enoyl, n-C16:1) → CO2 + phosphatidylethanolamine (dihexadec-9enoyl, n-C16:1)  (cytoplasm)
   Genes: 557598.5.peg.162

80. Phospholipase A1 (phosphatidylethanolamine, n-C16:1), EC 3.1.1.32
   H2O + phosphatidylethanolamine (dihexadec-9enoyl, n-C16:1) → 2-Acyl-sn-glycero-3-phosphoethanolamine (n-C16:1) + H+ + Hexadecenoate (n-C16:1)  (cytoplasm)
   Genes: 557598.5.peg.764

81. Phospholipase A2 (phosphatidylethanolamine, n-C16:1), EC 3.1.1.4
   H2O + phosphatidylethanolamine (dihexadec-9enoyl, n-C16:1) → 1-Acyl-sn-glycero-3-phosphoethanolamine (n-C16:1) + H+ + Hexadecenoate (n-C16:1)  (cytoplasm)
   Genes: 557598.5.peg.764

82. Phospholipase A1 (phosphatidate, n-C16:1), EC 3.1.1.32
   H2O + 1,2-dihexadec-9-enoyl-sn-glycerol 3-phosphate → 2-hexadec-9-enoyl-sn-glycerol 3-phosphate + Hexadecenoate (n-C16:1)  (cytoplasm)
   Genes: 557598.5.peg.764

83. Phospholipase A2 (phosphatidate, n-C16:1), EC 3.1.1.4
   H2O + 1,2-dihexadec-9-enoyl-sn-glycerol 3-phosphate → 1-hexadec-9-enoyl-sn-glycerol 3-phosphate + H+ + Hexadecenoate (n-C16:1)  (cytoplasm)
   Genes: 557598.5.peg.764

84. glycerol-3-phosphate acyltransferase (C18:0), EC 2.3.1.15
   Glycerol 3-phosphate + Octadecanoyl-ACP (n-C18:0ACP) → 1-octadecanoyl-sn-glycerol 3-phosphate + acyl carrier protein  (cytoplasm)
   Genes: 557598.5.peg.607 and 557598.5.peg.557

85. stearoyl-1-acylglycerol-3-phosphate O-acyltransferase, EC 2.3.1.51
   1-octadecanoyl-sn-glycerol 3-phosphate + Stearoyl-CoA (n-C18:0CoA) → CoA + 1,2-dioctadecanoyl-sn-glycerol 3-phosphate  (cytoplasm)
   Genes: 557598.5.peg.731

86. CDP-diacylglycerol synthetase (n-C18:0), EC 2.7.7.41
   CTP + H+ + 1,2-dioctadecanoyl-sn-glycerol 3-phosphate → CDP-1,2-dioctadecanoylglycerol + Diphosphate  (cytoplasm)
   Genes: 557598.5.peg.1936

87. Phosphatidylglycerol synthase (n-C18:0), EC 2.7.8.5
   CDP-1,2-dioctadecanoylglycerol + Glycerol 3-phosphate → CMP + H+ + Phosphatidylglycerophosphate (dioctadecanoyl, n-C18:0)  (cytoplasm)
   Genes: 557598.5.peg.2458

88. phosphatidylglycerol phosphate phosphatase (n-C18:0), EC 3.1.3.27
   H2O + Phosphatidylglycerophosphate (dioctadecanoyl, n-C18:0) → Phosphatidylglycerol (dioctadecanoyl, n-C18:0) + phosphate  (cytoplasm)
   Genes: 557598.5.peg.2238

89. Phospholipase A1 (phosphatidylglycerol, n-C18:0), EC 3.1.1.32
   H2O + Phosphatidylglycerol (dioctadecanoyl, n-C18:0) → 2-Acyl-sn-glycero-3-phosphoglycerol (n-C18:0) + H+ + octadecanoate (n-C18:0)  (cytoplasm)
   Genes: 557598.5.peg.764

90. Phospholipase A1 (phosphatidylethanolamine, n-C18:0), reversed, EC 3.1.1.32
   2-Acyl-sn-glycero-3-phosphoethanolamine (n-C18:0) + H+ + octadecanoate (n-C18:0) → H2O + phosphatidylethanolamine (dioctadecanoyl, n-C18:0)  (cytoplasm)
   Genes: 557598.5.peg.764

91. Phospholipase A2 (phosphatidylethanolamine, n-C18:0), EC 3.1.1.4
   H2O + phosphatidylethanolamine (dioctadecanoyl, n-C18:0) → 1-Acyl-sn-glycero-3-phosphoethanolamine (n-C18:0) + H+ + octadecanoate (n-C18:0)  (cytoplasm)
   Genes: 557598.5.peg.764

92. Phospholipase A2 (phosphatidylglycerol, n-C18:0), EC 3.1.1.4
   H2O + Phosphatidylglycerol (dioctadecanoyl, n-C18:0) → 1-Acyl-sn-glycero-3-phosphoglycerol (n-C18:0) + H+ + octadecanoate (n-C18:0)  (cytoplasm)
   Genes: 557598.5.peg.764

93. Phosphatidylserine syntase (n-C18:0), EC 2.7.8.8
   CDP-1,2-dioctadecanoylglycerol + L-serine → CMP + H+ + phosphatidylserine (dioctadecanoyl, n-C18:0)  (cytoplasm)
   Genes: 557598.5.peg.163

94. Phosphatidylserine decarboxylase (n-C18:0), EC 4.1.1.65
   H+ + phosphatidylserine (dioctadecanoyl, n-C18:0) → CO2 + phosphatidylethanolamine (dioctadecanoyl, n-C18:0)  (cytoplasm)
   Genes: 557598.5.peg.162

95. Phospholipase A1 (phosphatidate, n-C18:0), EC 3.1.1.32
   H2O + 1,2-dioctadecanoyl-sn-glycerol 3-phosphate → 2-octadecanoyl-sn-glycerol 3-phosphate + octadecanoate (n-C18:0)  (cytoplasm)
   Genes: 557598.5.peg.764